Transport, Outer Membrane in Comamonas terrae NBRC 106524
Subsystem of EMBL GEMs Comamonas terrae NBRC 106524, a genome-scale metabolic model of Comamonas terrae NBRC 106524. It holds 23 reactions and 10 genes.
The model file names no subsystems; reactions are grouped by the subsystem or pathway that their identifiers have in BiGG, VMH, KEGG or MetaCyc, so a group may be only a fragment of its pathway.

1. 3,4DHBZt2
   3,4-Dihydroxybenzoate [extracellular space] <=> 3,4-Dihydroxybenzoate [periplasm]
   Genes: Cte04_RS16040 [WP_066480427_1]

2. DHCINM transport via diffusion  extracellular to periplasm
   3,4-Dihydroxy-trans-cinnamate [extracellular space] <=> 3,4-Dihydroxy-trans-cinnamate [periplasm]

3. 3OXOADPt LPAREN ex RPAREN
   3-Oxoadipate [extracellular space] <=> 3-Oxoadipate [periplasm]

4. 4-Hydroxybenzoate transport (extracellular)
   4-Hydroxybenzoate [extracellular space] <=> 4-Hydroxybenzoate [periplasm]
   Genes: Cte04_RS06660 [WP_066474257_1]

5. Arsenate transporter (extracellular to periplasm)
   Arsenate [extracellular space] <=> Arsenate [periplasm]
   Genes: Cte04_RS06660 [WP_066474257_1]

6. Benzoate transport via diffusion (extracellular to periplasm)
   Benzoate [extracellular space] <=> Benzoate [periplasm]
   Genes: Cte04_RS06660 [WP_066474257_1]

7. CHOLS LPAREN ex RPAREN
   Choline sulfate [extracellular space] <=> Choline sulfate [periplasm]
   Genes: cysM [WP_066476619_1]

8. Conyferyl alcohol transport via diffusion  extracellular to periplasm
   Coniferol [extracellular space] <=> Coniferol [periplasm]

9. Fe-enterobactin transport via ton system (extracellular)
   Fe-enterobactin [extracellular space] + H+ [periplasm] => H+ [cytosol] + Fe-enterobactin [periplasm]

10. Guanine transport via diffusion (extracellular to periplasm)
   Guanine [extracellular space] <=> Guanine [periplasm]
   Genes: Cte04_RS06660 [WP_066474257_1]

11. Isobutyrate transport via diffusion (extracellular to periplasm)
   Isobutyrate [extracellular space] <=> Isobutyrate [periplasm]
   Genes: Cte04_RS06660 [WP_066474257_1]

12. KDO(2)-lipid IV A transport via vector (periplasm to extracellular)
   KDO(2)-lipid IV(A) [periplasm] => KDO(2)-lipid IV(A) [extracellular space]

13. Oxalate:Formate antiporter (extracellular to periplasm)
   Oxalate [extracellular space] <=> Oxalate [periplasm]
   Genes: Cte04_RS06660 [WP_066474257_1]

14. Salmochelin S4 Fe III transport via ton system extracellular
   H+ [periplasm] + Salmochelin-S4-Fe-III [extracellular space] => H+ [cytosol] + Salmochelin-S4-Fe-III [periplasm]
   Genes: Cte04_RS05685 [WP_066473414_1] and rbsD [WP_066475492_1] and Cte04_RS14390 [WP_066479119_1] and Cte04_RS16715 [WP_066480847_1]

15. T4HCINNM transport via diffusion  extracellular to periplasm
   Trans 4 Hydroxycinnamate [extracellular space] <=> Trans 4 Hydroxycinnamate [periplasm]

16. Toluene  outer membrane porin transport
   Toluene [extracellular space] <=> Toluene [periplasm]
   Genes: Cte04_RS06660 [WP_066474257_1]

17. Uridine transport via diffusion (extracellular to periplasm)
   Uridine [extracellular space] <=> Uridine [periplasm]

18. Vanillin transport via diffusion  extracellular to periplasm
   Vanillin [extracellular space] <=> Vanillin [periplasm]

19. Vanillate transport via diffusion  extracellular to periplasm
   Vanillate [extracellular space] <=> Vanillate [periplasm]

20. Novobiocin transport via diffusion (extracellular to periplasm)
   Novobiocin [extracellular space] <=> Novobiocin [periplasm]
   Genes: none (spontaneous)

21. Novobiocin transport via TolC system
   H+ [periplasm] + Novobiocin [periplasm] => H+ [cytosol] + Novobiocin [extracellular space]
   Genes: Cte04_RS14525 [WP_066479226_1] and Cte04_RS21400 [WP_066483858_1] and WP_083526657.1

22. Rifampin transport via diffusion (extracellular to periplasm)
   Rifampin [extracellular space] <=> Rifampin [periplasm]
   Genes: none (spontaneous)

23. Rifampin transport via TolC system
   H+ [periplasm] + Rifampin [periplasm] => H+ [cytosol] + Rifampin [extracellular space]
   Genes: Cte04_RS14525 [WP_066479226_1] and Cte04_RS21400 [WP_066483858_1] and WP_083526657.1

Genes: Cte04_RS16040, Cte04_RS06660, cysM, Cte04_RS14525, Cte04_RS21400, WP_083526657.1, Cte04_RS05685, rbsD, Cte04_RS14390, Cte04_RS16715